Lipoic acid metabolism - Bifidobacterium subtile
KEGG pathway bsue00785
Organism: Bifidobacterium subtile (Prokaryotes > Bacteria > Actinomycetota > Bifidobacterium)
Projected from a reference pathway through KEGG orthologs, so not all of it need apply to this organism.
Class: Metabolism > Metabolism of cofactors and vitamins

[Reactions]
- Enzyme N6-(dihydrolipoyl)lysine <=> Enzyme N6-(lipoyl)lysine. Enzyme N6-(dihydrolipoyl)lysine + NAD+ <=> Enzyme N6-(lipoyl)lysine + NADH + H+ (R07618, EC 1.8.1.4). Catalysed by dihydrolipoyl dehydrogenase: BS3272_05900.
- Dihydrolipoylprotein <=> Lipoylprotein. Dihydrolipoylprotein + NAD+ <=> Lipoylprotein + NADH + H+ (R03815, EC 1.8.1.4). Catalysed by dihydrolipoyl dehydrogenase: BS3272_05900.
- (R)-Lipoate => Lipoyl-AMP. ATP + (R)-Lipoate <=> Diphosphate + Lipoyl-AMP (R07770, EC 6.3.1.20). Catalysed by lipoate---protein ligase: BS3272_07755.
- Octanoic acid => [Lipoyl-carrier protein E2]-N6-octanoyl-L-lysine. ATP + Octanoic acid + Lipoyl-carrier protein E2 <=> [Lipoyl-carrier protein E2]-N6-octanoyl-L-lysine + AMP + Diphosphate (R12429, EC 6.3.1.20). Catalysed by lipoate---protein ligase: BS3272_07755.
- (R)-Lipoate => Lipoylprotein. ATP + (R)-Lipoate + Glycine cleavage system H <=> Lipoylprotein + AMP + Diphosphate (R12433, EC 6.3.1.20). Catalysed by lipoate---protein ligase: BS3272_07755.
- Dihydrolipoate => Dihydrolipoyl-AMP. ATP + Dihydrolipoate <=> Dihydrolipoyl-AMP + Diphosphate (R12434). Catalysed by lipoate---protein ligase: BS3272_07755.
- (R)-Lipoate => Enzyme N6-(lipoyl)lysine. ATP + (R)-Lipoate + Lipoyl-carrier protein E2 <=> Enzyme N6-(lipoyl)lysine + AMP + Diphosphate (R12449, EC 6.3.1.20). Catalysed by lipoate---protein ligase: BS3272_07755.

[Other genes on the map]
- gcvH (BS3272_07785): glycine cleavage system protein GcvH [K02437]
